# Treponema pallidum ItalyAS23

Carbohydrate-active enzymes of this genome, by CAZy family (locus or protein name [GenBank protein]).
Taxonomy ID: 160
Lineage: cellular organisms; Bacteria; Pseudomonadati; Spirochaetota; Spirochaetia; Treponematales; Treponemataceae; Treponema
Glycoside Hydrolases (GH) in 5 proteins; GlycosylTransferases (GT) in 5 proteins; Carbohydrate-Binding Modules (CBM) in 7 proteins

GH23 (1): KEA47_00205 [QUJ39192.1]
GH23+CBM50+CBM50 (1): KEA47_03105 [QUJ38796.1]
GH57 (2): KEA47_00755 [QUJ39289.1]; KEA47_01770 [QUJ39460.1]
GH63 (1): KEA47_04610 [QUJ39060.1]
GT26 (1): KEA47_01405 [QUJ39398.1]
GT28 (1): KEA47_02595 (MurG) [QUJ39601.1]
GT51 (1): KEA47_03530 [QUJ38867.1]
GT119 (2): KEA47_02475 (RodA) [QUJ39584.1]; KEA47_01915 (FtsW) [QUJ39486.1]
CBM50 (4): KEA47_03535 [QUJ39656.1]; KEA47_00795 [QUJ39297.1]; KEA47_01310 [QUJ39383.1]; KEA47_00200 [QUJ39191.1]
CBM50+CBM50 (2): KEA47_04290 [QUJ39005.1]; KEA47_02190 [QUJ39536.1]